Vibrio_splendidus_S43_bc38_testmultiplegenomes (TheMEMOLab/SalmonMicrobialGenomeAtlas_SMGA): Pyrimidine synthesis
Organism: Vibrio splendidus
22 reactions and 12 genes.

reaction | equation | compartment | EC | gene rule | PMID
CBPS: Carbamoyl-Phosphate Synthase (Glutamine-Hydrolysing) | 2 ATP + L-glutamine + Water + Bicarbonate -> 2 ADP + Carbamoyl phosphate + L-glutamate + 2 proton + hydrogenphosphate | cytosol | 6.3.5.5 | Vibrio_splendidus_S43_bc38__testmultiplegenomes.RAST.CDS.2791 and Vibrio_splendidus_S43_bc38__testmultiplegenomes.RAST.CDS.2792 | -
ASPCT: aspartate carbamoyltransferase | L-aspartate + Carbamoyl phosphate -> N-Carbamoyl-L-aspartate + proton + hydrogenphosphate | cytosol | 2.1.3.2 | (Vibrio_splendidus_S43_bc38__testmultiplegenomes.RAST.CDS.173 or Vibrio_splendidus_S43_bc38__testmultiplegenomes.RAST.CDS.357) or (Vibrio_splendidus_S43_bc38__testmultiplegenomes.RAST.CDS.356 or Vibrio_splendidus_S43_bc38__testmultiplegenomes.RAST.CDS.172) | -
DHORTS: Dihydroorotase | (S)-dihydroorotate + Water <-> N-Carbamoyl-L-aspartate + proton | cytosol | 3.5.2.3 | Vibrio_splendidus_S43_bc38__testmultiplegenomes.RAST.CDS.4670 | -
CTPS2: CTP Synthase (Glutamine) | ATP + L-glutamine + Water + UTP -> ADP + CTP + L-glutamate + 2 proton + hydrogenphosphate | cytosol | 6.3.4.2 | Vibrio_splendidus_S43_bc38__testmultiplegenomes.RAST.CDS.467 | -
DHORD2: dihydoorotic acid dehydrogenase (quinone8) | (S)-dihydroorotate + Ubiquinone-8 -> Orotate + Ubiquinol-8 | cytosol | - | Vibrio_splendidus_S43_bc38__testmultiplegenomes.RAST.CDS.1522 | -
OROTPT: Orotidine-5-phosphate pyrophosphate phosphoribosyltransferase | Orotate + 5-Phospho-alpha-D-ribose 1-diphosphate -> Orotidine 5-phosphate + Diphosphate | cytosol | - | Vibrio_splendidus_S43_bc38__testmultiplegenomes.RAST.CDS.3106 | -
OMPDC: Orotidine-5-Phosphate Decarboxylase | proton + Orotidine 5-phosphate -> Carbon dioxide + UMP | cytosol | 4.1.1.23 | Vibrio_splendidus_S43_bc38__testmultiplegenomes.RAST.CDS.2180 | -
DHORD5: dihydroorotic acid (menaquinone-8) | (S)-dihydroorotate + Menaquinone 8 -> Menaquinol 8 + Orotate | cytosol | - | Vibrio_splendidus_S43_bc38__testmultiplegenomes.RAST.CDS.1522 | -
URIK1: Uridine Kinase (ATP:Uridine) | ATP + Uridine -> ADP + proton + UMP | cytosol | 2.7.1.213, 2.7.1.48 | Vibrio_splendidus_S43_bc38__testmultiplegenomes.RAST.CDS.1010 | -
URIK10: cytidine kinase (dCTP:Cytidine) | Cytidine + dCTP -> CMP + dCDP + proton | cytosol | - | Vibrio_splendidus_S43_bc38__testmultiplegenomes.RAST.CDS.1010 | -
URIK11: cytidine kinase (dUTP:Cytidine) | Cytidine + dUTP -> CMP + dUDP + proton | cytosol | - | Vibrio_splendidus_S43_bc38__testmultiplegenomes.RAST.CDS.1010 | -
URIK12: cytidine kinase (dATP:Cytidine) | Cytidine + dATP -> CMP + dADP + proton | cytosol | - | Vibrio_splendidus_S43_bc38__testmultiplegenomes.RAST.CDS.1010 | -
URIK13: cytidine kinase (dGTP:Cytidine) | Cytidine + dGTP -> CMP + dGDP + proton | cytosol | - | Vibrio_splendidus_S43_bc38__testmultiplegenomes.RAST.CDS.1010 | -
URIK14: cytidine kinase (dTTP:Cytidine) | Cytidine + dTTP -> CMP + dTDP + proton | cytosol | - | Vibrio_splendidus_S43_bc38__testmultiplegenomes.RAST.CDS.1010 | -
URIK2: uridine kinase (GTP:Uridine) | GTP + Uridine -> GDP + proton + UMP | cytosol | 2.7.1.48 | Vibrio_splendidus_S43_bc38__testmultiplegenomes.RAST.CDS.1010 | -
URIK3: uridine kinase (ITP:Uridine) | ITP(3-) + Uridine -> proton + IDP(3-) + UMP | cytosol | 2.7.1.48 | Vibrio_splendidus_S43_bc38__testmultiplegenomes.RAST.CDS.1010 | -
URIK4: uridine kinase (UTP:Uridine) | Uridine + UTP -> proton + UDP + UMP | cytosol | - | Vibrio_splendidus_S43_bc38__testmultiplegenomes.RAST.CDS.1010 | -
URIK5: uridine kinase (dCTP:Uridine) | dCTP + Uridine -> dCDP + proton + UMP | cytosol | - | Vibrio_splendidus_S43_bc38__testmultiplegenomes.RAST.CDS.1010 | -
URIK6: uridine kinase (dUTP:Uridine) | dUTP + Uridine -> dUDP + proton + UMP | cytosol | - | Vibrio_splendidus_S43_bc38__testmultiplegenomes.RAST.CDS.1010 | -
URIK7: uridine kinase (dATP:Uridine) | dATP + Uridine -> dADP + proton + UMP | cytosol | - | Vibrio_splendidus_S43_bc38__testmultiplegenomes.RAST.CDS.1010 | -
URIK8: uridine kinase (dGTP:Uridine) | dGTP + Uridine -> dGDP + proton + UMP | cytosol | - | Vibrio_splendidus_S43_bc38__testmultiplegenomes.RAST.CDS.1010 | -
URIK9: uridine kinase (dTTP:Uridine) | dTTP + Uridine -> dTDP + proton + UMP | cytosol | - | Vibrio_splendidus_S43_bc38__testmultiplegenomes.RAST.CDS.1010 | -